Organism: Fragaria vesca
Source: MapMan bin assignment (PLAZA 5.0)

Genes assigned to this bin (1):
- FvH4_6g49380

MapMan bin: Multi-process regulation > phosphatidylinositol and inositol phosphate system > biosynthesis > inositol phosphate kinase activities > bifunctional inositol pyrophosphate kinase and phosphatase (VIP)
Identifier: 27.5.1.5.5
Parent bin: Multi-process regulation > phosphatidylinositol and inositol phosphate system > biosynthesis > inositol phosphate kinase activities
